Organism: Mus musculus (translated from human by orthology)

Regulation collected from pathway and interaction resources:
Amfr (E3 ubiquitin-protein ligase AMFR) inhibits [this gene product] [HPMR, HPRD, SIGNOR; PMID 12527360, 16563432, 24810856]
Csnk2a1 (Casein kinase II subunit alpha) inhibits [this gene product] [ACSN, HPRD, HPRD-phos, PhosphoPoint, PhosphoSite, RLIMS-P, SIGNOR, iPTMnet, phosphoELM; PMID 11004567, 15637053]
Csnk2a2 (Casein kinase II subunit alpha') acts on [this gene product] [HPRD, PhosphoPoint, PhosphoSite, phosphoELM; PMID 11004567, 15637053]
Hif1a (Hypoxia-inducible factor 1-alpha) activates [this gene product] [ACSN, Wang; PMID 10823814, 16126909]
Epha1 (Ephrin type-A receptor 1) acts on [this gene product] [Cellinker; PMID 11741747]
Ppm1d (Protein phosphatase 1D) inhibits [this gene product] [SIGNOR; PMID 28185954]
Trim25 (E3 ubiquitin/ISG15 ligase TRIM25) inhibits [this gene product] [SIGNOR; PMID 24810856]
Hif1a (Hypoxia-inducible factor 1-alpha) regulates transcription of [this gene product] [HTRIdb; PMID 19828020]
Phosphorylation at Ser185 by Csnk2a2 [KEA, SIGNOR; PMID 11004567, 15637053]; Csnk2a1 [HPRD, KEA, PhosphoSite, RLIMS-P, SIGNOR; PMID 11004567, 15637053]
Phosphorylation at Ser198 by Csnk2a2 [HPRD, PhosphoSite, phosphoELM]; Csnk2a1 [HPRD, PhosphoSite, phosphoELM]
Binding partners, no direction known: [this gene product] [HINT, HPRD; PMID 12054796, 12573240, 32682158, 15637053]

Target: Gpi
Identifier: P06745
Protein name: Glucose-6-phosphate isomerase